Porphyrin and chlorophyll metabolism in unclassified Sutterella (metagenomic species pangenome msp_0741)
Subsystem of Gut microbiome atlas model msp_0741, a genome-scale metabolic model of unclassified Sutterella (metagenomic species pangenome msp_0741). It holds 11 reactions.
The model file names no subsystems; reactions are grouped by the subsystem or pathway that their identifiers have in BiGG, VMH, KEGG or MetaCyc, so a group may be only a fragment of its pathway.

- 2 5-Aminolevulinate => 2 H2O + H+ + Porphobilinogen in the cytosol. 5-Aminolevulinate hydro-lyase(adding 5-aminolevulinate and (EC 4.2.1.24), no gene assigned.
- H2O + 4 Porphobilinogen => 4 NH3 + Hydroxymethylbilane in the cytosol. Porphobilinogen ammonia-lyase (polymerizing) (EC 2.5.1.61, 4.3.1.8), no gene assigned.
- Hydroxymethylbilane <=> H2O + UroporphyrinogenIII in the cytosol. Hydroxymethylbilane hydro-lyase(cyclizing) (EC 4.2.1.75), no gene assigned.
- 4 H+ + UroporphyrinogenIII <=> 4 CO2 + CoproporphyrinogenIII in the cytosol. Uroporphyrinogen-III carboxy-lyase (EC 4.1.1.37), no gene assigned.
- 2 S-Adenosyl-L-methionine + CoproporphyrinogenIII <=> 2 CO2 + 2 L-Methionine + ProtoporphyrinogenIX + 2 5'-Deoxyadenosine in the cytosol. coproporphyrinogen-III:S-adenosyl-L-methionine (EC 1.3.99.22), no gene assigned.
- Protoporphyrin + Fe2+ => Heme + 2 H+ in the cytosol. Protoporphyrin ferro-lyase (EC 4.99.1.1), no gene assigned.
- 5-Aminolevulinate <=> L-Glutamate1-semialdehyde in the cytosol. (S)-4-Amino-5-oxopentanoate 4,5-aminomutase (EC 5.4.3.8), no gene assigned.
- NADPH + H+ + L-Glutamyl-tRNA-Glu <=> NADP + L-Glutamate1-semialdehyde + tRNA-Glu in the cytosol. L-glutamate-semialdehyde: NADP+ (EC 1.2.1.70), no gene assigned.
- ATP + L-Glutamate + H+ + tRNA-Glu => PPi + AMP + L-Glutamyl-tRNA-Glu in the cytosol. L-Glutamate:tRNA(Glu) ligase (AMP-forming) (EC 6.1.1.17, 6.1.1.24), no gene assigned.
- Nicotinate ribonucleotide + Dimethylbenzimidazole <=> H+ + Niacin + alpha-Ribazole 5'-phosphate in the cytosol. Nicotinate-nucleotide:dimethylbenzimidazole (EC 2.4.2.21), no gene assigned.
- 4 H+ + UroporphyrinogenI <=> 4 CO2 + CoproporphyrinogenI in the cytosol. Uroporphyrinogen I carboxy-lyase (EC 4.1.1.37), no gene assigned.